DNA replication - Pauljensenia hongkongensis
KEGG pathway phon03030
Organism: Pauljensenia hongkongensis (Prokaryotes > Bacteria > Actinomycetota > Pauljensenia)
Derived from the reference map by orthology, which does not show that the pathway is active here.
Only part of this genome's gene assignments is listed here.
Class: Genetic Information Processing > Replication and repair

A complex network of interacting proteins and enzymes is required for DNA replication. Generally, DNA replication follows a multistep enzymatic pathway. At the DNA replication fork, a DNA helicase (DnaB or MCM complex) precedes the DNA synthetic machinery and unwinds the duplex parental DNA in cooperation with the SSB or RPA. On the leading strand, replication occurs continuously in a 5 to 3 direction, whereas on the lagging strand, DNA replication occurs discontinuously by synthesis and joining of short Okazaki fragments. In prokaryotes, the leading strand replication apparatus consists of a DNA polymerase (pol III core), a sliding clamp (beta), and a clamp loader (gamma delta complex). The DNA primase (DnaG) is needed to form RNA primers. Normally, during replication of the lagging-strand DNA template, an RNA primer is removed either by an RNase H or by the 5 to 3 exonuclease activity of DNA pol I, and the DNA ligase joins the Okazaki fragments. In eukaryotes, three DNA polymerases (alpha, delta, and epsilon) have been identified. DNA primase forms a permanent complex with DNA polymerase alpha. PCNA and RFC function as a clamp and a clamp loader. FEN 1 and RNase H1 remove the RNA from the Okazaki fragments and DNA ligase I joins the DNA.

Genes:
BH719_04200: DNA polymerase III subunit epsilon [K02342; EC 2.7.7.7]
